FAD biosynthesis in Mycobacterium simulans

Class: Cofactor biosynthesis. Proteins placed by automatic annotation (unreviewed entries).

Sub-pathway: FAD from FMN
Step 1 of 1: FAD synthase (EC 2.7.7.2); riboflavin kinase (EC 2.7.1.26). Genes: ribF (MSIMFB_01963, A0A7Z7IL29)
  FMN + ATP + H(+) = FAD + diphosphate [RHEA:17237]
  riboflavin + ATP = FMN + ADP + H(+) [RHEA:14357]
